Organism: Secundilactobacillus silagei JCM 19001. Proteins placed by automatic annotation (unreviewed entries).

Sub-pathway: CDP-diacylglycerol from sn-glycerol 3-phosphate
Step 3 of 3: phosphatidate cytidylyltransferase (EC 2.7.7.41). Genes: cdsA (IWT126_01770, A0A1Z5IIX8)
  a 1,2-diacyl-sn-glycero-3-phosphate + CTP + H(+) = a CDP-1,2-diacyl-sn-glycerol + diphosphate [RHEA:16229]

Pathway: CDP-diacylglycerol biosynthesis (phospholipid metabolism) in Secundilactobacillus silagei JCM 19001.
